beta-Alanine metabolism - Anaerosinus gibii
KEGG pathway sgbi00410
Organism: Anaerosinus gibii (Prokaryotes > Bacteria > other Bacillota > Anaerosinus)
The steps and any description are KEGG's general ones. This genome's genes are matched to them by orthology.
Only part of this genome's gene assignments is listed here.
Class: Metabolism > Metabolism of other amino acids

Reactions:
- beta-Alanine <=> 3-Oxopropanoate. beta-Alanine + 2-Oxoglutarate <=> 3-Oxopropanoate + L-Glutamate (R00908, EC 2.6.1.19). Catalysed by 4-aminobutyrate aminotransferase / (S)-3-amino-2-methylpropionate transaminase / 5-aminovalerate transaminase: P3F81_05250.
- beta-Alanine => Pantothenate. ATP + (R)-Pantoate + beta-Alanine <=> AMP + Diphosphate + Pantothenate (R02473, EC 6.3.2.1). Catalysed by pantoate--beta-alanine ligase: panC (P3F81_10115).
- L-Aspartate => beta-Alanine. L-Aspartate <=> beta-Alanine + CO2 (R00489, EC 4.1.1.11). Catalysed by aspartate 1-decarboxylase: P3F81_10110.
- 3-Aminopropanal => beta-Alanine. 3-Aminopropanal + NAD+ + H2O <=> beta-Alanine + NADH + H+ (R00904, EC 1.2.1.3). Catalysed by aldehyde dehydrogenase (NAD+): P3F81_04245.
- 4-Aminobutyraldehyde => 4-Aminobutanoate. 4-Aminobutyraldehyde + NAD+ + H2O <=> 4-Aminobutanoate + NADH + H+ (R02549, EC 1.2.1.3). Catalysed by aldehyde dehydrogenase (NAD+): P3F81_04245.
